Pathway: Ascorbate and aldarate metabolism - Candidatus Sumerlaea chitinivorans
KEGG pathway schv00053
Organism: Candidatus Sumerlaea chitinivorans (Prokaryotes > Bacteria > Bacteria incertae sedis > Sumerlaea)
The steps and any description are KEGG's general ones. This genome's genes are matched to them by orthology.
Class: Metabolism > Carbohydrate metabolism

Reactions
  UDP-glucose => UDP-glucuronate. UDP-glucose + H2O + 2 NAD+ <=> UDP-glucuronate + 2 NADH + 2 H+ (R00286, EC 1.1.1.22). Catalysed by UDPglucose 6-dehydrogenase: BRCON_1852.
  L-Gulonate <=> L-Gulono-1,4-lactone. L-Gulono-1,4-lactone + H2O <=> L-Gulonate (R02933, EC 3.1.1.17). Catalysed by gluconolactonase: BRCON_0742.
